Organism: Actinidia chinensis
Source: MapMan bin assignment (PLAZA 5.0)

Genes assigned to this bin (2):
- Actinidia12090
- Actinidia36529

MapMan bin: Photosynthesis > photophosphorylation > photosystem II > PS-II complex > oxygen-evolving center (OEC) extrinsic components > component OEC33/PsbO
Identifier: 1.1.1.2.2.1
Parent bin: Photosynthesis > photophosphorylation > photosystem II > PS-II complex > oxygen-evolving center (OEC) extrinsic components
